Organism: Pigmentiphaga aceris. Proteins placed by automatic annotation (unreviewed entries).

Sub-pathway: lipid IV(A) from (3R)-3-hydroxytetradecanoyl-[acyl-carrier-protein] and UDP-N-acetyl-alpha-D-glucosamine
Step 1 of 6: acyl-[acyl-carrier-protein]--UDP-N-acetylglucosamine O-acyltransferase (EC 2.3.1.129). Genes: lpxA (FXN63_10795, A0A5C0AZI6)
  a (3R)-hydroxyacyl-[ACP] + UDP-N-acetyl-alpha-D-glucosamine = a UDP-3-O-[(3R)-3-hydroxyacyl]-N-acetyl-alpha-D-glucosamine + holo-[ACP] [RHEA:67812]
Step 2 of 6: UDP-3-O-acyl-N-acetylglucosamine deacetylase (EC 3.5.1.108). Genes: lpxC (FXN63_03695, A0A5C0AVT2)
  a UDP-3-O-[(3R)-3-hydroxyacyl]-N-acetyl-alpha-D-glucosamine + H2O = a UDP-3-O-[(3R)-3-hydroxyacyl]-alpha-D-glucosamine + acetate [RHEA:67816]
Step 4 of 6: UDP-2,3-diacylglucosamine diphosphatase (EC 3.6.1.54). Genes: lpxH (FXN63_07055, A0A5C0B6R0)
  UDP-2-N,3-O-bis[(3R)-3-hydroxytetradecanoyl]-alpha-D-glucosamine + H2O = 2-N,3-O-bis[(3R)-3-hydroxytetradecanoyl]-alpha-D-glucosaminyl 1-phosphate + UMP + 2 H(+) [RHEA:25213]
Step 6 of 6: tetraacyldisaccharide 4'-kinase (EC 2.7.1.130). Genes: lpxK (FXN63_16745, A0A5C0B6H7)
  a lipid A disaccharide + ATP = a lipid IVA + ADP + H(+) [RHEA:67840]

Pathway: lipid IV(A) biosynthesis (glycolipid biosynthesis) in Pigmentiphaga aceris.
